Organism: Nonlabens marinus S1-08. Proteins placed by automatic annotation (unreviewed entries).

Sub-pathway: 1,4-dihydroxy-2-naphthoate from chorismate
Step 2 of 7: 2-succinyl-5-enolpyruvyl-6-hydroxy-3-cyclohexene-1-carboxylic-acid synthase (EC 2.2.1.9). Genes: menD (NMS_2682, W8W0P6)
  isochorismate + 2-oxoglutarate + H(+) = 5-enolpyruvoyl-6-hydroxy-2-succinyl-cyclohex-3-ene-1-carboxylate + CO2 [RHEA:25593]
Step 6 of 7: 1,4-dihydroxy-2-naphthoyl-CoA synthase (EC 4.1.3.36). Genes: menB (NMS_2674, W8VWX0)
  2-succinylbenzoyl-CoA + H(+) = 1,4-dihydroxy-2-naphthoyl-CoA + H2O [RHEA:26562]

Pathway: 1,4-dihydroxy-2-naphthoate biosynthesis (quinol/quinone metabolism) in Nonlabens marinus S1-08.
